One subsystem of Path2Models BMID000000141975, a genome-scale metabolic model of Pseudogulbenkiania sp. (strain NH8B): 44 reactions and 20 genes.
The model assigns no subsystems; reactions are grouped by the KEGG pathway of their KEGG reaction, so a group may be only a fragment of its pathway. Arrows are two-way because the pipeline did not curate directions.

1. R07765, EC 1.3.1.93
   H(+) + NADH(2-) + (2E)-Octadecenoyl-[acp] <-> Octadecanoyl-[acyl-carrier protein] + NAD(+)  (intracellular)
   Genes: NH8B_0723 or NH8B_3029

2. Acyl-[acyl-carrier-protein],hydrogen-donor:oxygen oxidoreductase, EC 1.14.19.2
   Oleoyl-[acyl-carrier protein] + 2 H2O + an oxidized electron acceptor <-> Octadecanoyl-[acyl-carrier protein] + AH2 + dioxygen  (intracellular)
   Genes: NH8B_1282

3. Hexadecanoyl-[acyl-carrier protein]:malonyl-CoA C-acyltransferase(decarboxylating, oxoacyl- and enoyl-reducing), EC 1.3.1.9, 2.3.1.86
   H(+) + NADH(2-) + trans-Hexadec-2-enoyl-[acp] <-> NAD(+) + palmitoyl-[acyl-carrier protein]  (intracellular)
   Genes: NH8B_0723 or NH8B_3029

4. R07762, EC 2.3.1.179, 2.3.1.199, 2.3.1.41
   CO(2) + 3-Oxostearoyl-[acp] + holo-[acyl-carrier protein] <-> carboxyacetyl-[acyl-carrier protein] + palmitoyl-[acyl-carrier protein]  (intracellular)
   Genes: NH8B_1263 or NH8B_3235 or NH8B_1258

5. Hexadecanoyl-[acyl-carrier protein:malonyl-CoA C-acyltransferase(decarboxylating, oxoacyl- and enoyl-reducing and thioester-hydrolysing), EC 1.3.1.10, 2.3.1.85
   H(+) + trans-Hexadec-2-enoyl-[acp] + NADPH <-> NADP(+) + palmitoyl-[acyl-carrier protein]  (intracellular)
   Genes: NH8B_0723 or NH8B_3029

6. R07763, EC 1.1.1.100
   H(+) + 3-Oxostearoyl-[acp] + NADPH <-> 3-Hydroxyoctadecanoyl-[acp] + NADP(+)  (intracellular)
   Genes: NH8B_0814 or NH8B_1261 or NH8B_3237

7. R07764, EC 4.2.1.134
   H2O + (2E)-Octadecenoyl-[acp] <-> 3-Hydroxyoctadecanoyl-[acp]  (intracellular)
   Genes: NH8B_1262 or NH8B_2558

8. (3R)-3-Hydroxypalmitoyl-[acyl-carrier-protein]:NADP+ oxidoreductase, EC 1.1.1.100, 2.3.1.85, 2.3.1.86
   H(+) + 3-oxopalmitoyl-[acyl-carrier protein] + NADPH <-> (3R)-3-Hydroxypalmitoyl-[acyl-carrier protein] + NADP(+)  (intracellular)
   Genes: NH8B_0814 or NH8B_1261 or NH8B_3237

9. (3R)-3-Hydroxypalmitoyl-[acyl-carrier-protein] hydro-lyase, EC 2.3.1.85, 2.3.1.86, 4.2.1.59, 4.2.1.61
   H2O + trans-Hexadec-2-enoyl-[acp] <-> (3R)-3-Hydroxypalmitoyl-[acyl-carrier protein]  (intracellular)
   Genes: NH8B_1262 or NH8B_2558

10. (3R)-3-Hydroxytetradecanoyl-[acyl-carrier-protein]:NADP+ oxidoreductase, EC 1.1.1.100, 2.3.1.85, 2.3.1.86
   H(+) + 3-Oxotetradecanoyl-[acp] + NADPH <-> (3R)-3-Hydroxytetradecanoyl-[acyl-carrier protein] + NADP(+)  (intracellular)
   Genes: NH8B_0814 or NH8B_1261 or NH8B_3237

11. (3R)-3-Hydroxypalmitoyl-[acyl-carrier-protein] hydro-lyase, EC 2.3.1.85, 2.3.1.86, 4.2.1.59, 4.2.1.61
   H2O + trans-Tetradec-2-enoyl-[acp] <-> (3R)-3-Hydroxytetradecanoyl-[acyl-carrier protein]  (intracellular)
   Genes: NH8B_1262 or NH8B_2558

12. (3R)-3-Hydroxydodecanoyl-[acyl-carrier-protein]:NADP+ oxidoreductase, EC 1.1.1.100, 2.3.1.85, 2.3.1.86
   H(+) + 3-Oxododecanoyl-[acp] + NADPH <-> (R)-3-Hydroxydodecanoyl-[acp] + NADP(+)  (intracellular)
   Genes: NH8B_0814 or NH8B_1261 or NH8B_3237

13. (3R)-3-Hydroxybutanoyl-[acyl-carrier-protein] hydro-lyase, EC 2.3.1.85, 2.3.1.86, 4.2.1.58, 4.2.1.59, 4.2.1.60, 4.2.1.61
   H2O + trans-Dodec-2-enoyl-[acp] <-> (R)-3-Hydroxydodecanoyl-[acp]  (intracellular)
   Genes: NH8B_1262 or NH8B_2558

14. (3R)-3-Hydroxydecanoyl-[acyl-carrier-protein]:NADP+ oxidoreductase, EC 1.1.1.100, 2.3.1.85, 2.3.1.86
   H(+) + 3-Oxodecanoyl-[acp] + NADPH <-> (3R)-3-Hydroxydecanoyl-[acyl-carrier protein] + NADP(+)  (intracellular)
   Genes: NH8B_0814 or NH8B_1261 or NH8B_3237

15. (3R)-3-Hydroxybutanoyl-[acyl-carrier-protein] hydro-lyase, EC 2.3.1.85, 2.3.1.86, 4.2.1.58, 4.2.1.59, 4.2.1.60, 4.2.1.61
   H2O + trans-Dec-2-enoyl-[acp] <-> (3R)-3-Hydroxydecanoyl-[acyl-carrier protein]  (intracellular)
   Genes: NH8B_1262 or NH8B_2558

16. (3R)-3-Hydroxyoctanoyl-[acyl-carrier-protein]:NADP+ oxidoreductase, EC 1.1.1.100, 2.3.1.85, 2.3.1.86
   H(+) + 3-Oxooctanoyl-[acp] + NADPH <-> (3R)-3-Hydroxyoctanoyl-[acyl-carrier protein] + NADP(+)  (intracellular)
   Genes: NH8B_0814 or NH8B_1261 or NH8B_3237

17. (3R)-3-Hydroxybutanoyl-[acyl-carrier-protein] hydro-lyase, EC 2.3.1.85, 2.3.1.86, 4.2.1.58, 4.2.1.59, 4.2.1.61
   H2O + trans-Oct-2-enoyl-[acp] <-> (3R)-3-Hydroxyoctanoyl-[acyl-carrier protein]  (intracellular)
   Genes: NH8B_1262 or NH8B_2558

18. (3R)-3-Hydroxyhexanoyl-[acyl-carrier-protein]:NADP+ oxidoreductase, EC 1.1.1.100, 2.3.1.85, 2.3.1.86
   H(+) + 3-Oxohexanoyl-[acp] + NADPH <-> (R)-3-Hydroxyhexanoyl-[acp] + NADP(+)  (intracellular)
   Genes: NH8B_0814 or NH8B_1261 or NH8B_3237

19. (3R)-3-Hydroxybutanoyl-[acyl-carrier-protein] hydro-lyase, EC 2.3.1.85, 2.3.1.86, 4.2.1.58, 4.2.1.59
   H2O + trans-Hex-2-enoyl-[acp] <-> (R)-3-Hydroxyhexanoyl-[acp]  (intracellular)
   Genes: NH8B_1262 or NH8B_2558

20. (3R)-3-Hydroxybutanoyl-[acyl-carrier protein]:NADP+ oxidoreductase, EC 1.1.1.100, 2.3.1.85, 2.3.1.86
   H(+) + acetoacetyl-[acyl-carrier protein] + NADPH <-> NADP(+) + (3R)-3-Hydroxybutanoyl-[acyl-carrier protein]  (intracellular)
   Genes: NH8B_0814 or NH8B_1261 or NH8B_3237

21. (3R)-3-Hydroxybutanoyl-[acyl-carrier-protein] hydro-lyase, EC 4.2.1.58, 4.2.1.59
   H2O + But-2-enoyl-[acyl-carrier protein] <-> (3R)-3-Hydroxybutanoyl-[acyl-carrier protein]  (intracellular)
   Genes: NH8B_1262 or NH8B_2558

22. Tetradecanoyl-[acyl-carrier protein]:malonyl-CoA C-acyltransferase(decarboxylating, oxoacyl- and enoyl-reducing and thioester-hydrolysing), EC 1.3.1.10, 2.3.1.85
   H(+) + trans-Tetradec-2-enoyl-[acp] + NADPH <-> NADP(+) + myristoyl-[acyl-carrier protein]  (intracellular)
   Genes: NH8B_0723 or NH8B_3029

23. Tetradecanoyl-[acyl-carrier protein]:malonyl-[acyl-carrier-protein] C-acyltransferase (decarboxylating), EC 2.3.1.179, 2.3.1.180, 2.3.1.41, 2.3.1.85, 2.3.1.86
   CO(2) + 3-oxopalmitoyl-[acyl-carrier protein] + holo-[acyl-carrier protein] <-> carboxyacetyl-[acyl-carrier protein] + myristoyl-[acyl-carrier protein]  (intracellular)
   Genes: NH8B_1263 or NH8B_3235 or NH8B_1258

24. Acyl-[acyl-carrier-protein]:malonyl-[acyl-carrier-protein] C-acyltransferase (decarboxylating), EC 2.3.1.179, 2.3.1.180, 2.3.1.41, 2.3.1.85, 2.3.1.86
   acetyl-[acyl-carrier protein] + carboxyacetyl-[acyl-carrier protein] <-> acetoacetyl-[acyl-carrier protein] + CO(2) + holo-[acyl-carrier protein]  (intracellular)
   Genes: NH8B_3239 or NH8B_1258 or NH8B_1263 or NH8B_3235

25. acetyl-CoA:[acyl-carrier-protein] S-acetyltransferase, EC 2.3.1.179, 2.3.1.180, 2.3.1.38, 2.3.1.41, 2.3.1.85, 2.3.1.86
   CoA + acetyl-[acyl-carrier protein] <-> acetyl-CoA(4-) + holo-[acyl-carrier protein]  (intracellular)
   Genes: NH8B_3239

26. dodecanoyl-[acyl-carrier-protein]:malonyl-[acyl-carrier-protein] C-acyltransferase (decarboxylating), EC 2.3.1.179, 2.3.1.180, 2.3.1.41, 2.3.1.85, 2.3.1.86
   CO(2) + 3-Oxotetradecanoyl-[acp] + holo-[acyl-carrier protein] <-> carboxyacetyl-[acyl-carrier protein] + a dodecanoyl-[acp]  (intracellular)
   Genes: NH8B_1263 or NH8B_3235 or NH8B_1258

27. Dodecanoyl-[acyl-carrier protein]:malonyl-CoA C-acyltransferase(decarboxylating, oxoacyl- and enoyl-reducing), EC 1.3.1.9, 2.3.1.86
   H(+) + NADH(2-) + trans-Dodec-2-enoyl-[acp] <-> a dodecanoyl-[acp] + NAD(+)  (intracellular)
   Genes: NH8B_0723 or NH8B_3029

28. Dodecanoyl-[acyl-carrier protein]: malonyl-CoA C-acyltransferase(decarboxylating, oxoacyl- and enoyl-reducing and thioester-hydrolysing), EC 1.3.1.10, 2.3.1.85
   H(+) + trans-Dodec-2-enoyl-[acp] + NADPH <-> NADP(+) + a dodecanoyl-[acp]  (intracellular)
   Genes: NH8B_0723 or NH8B_3029

29. Decanoyl-[acyl-carrier protein]:malonyl-CoA C-acyltransferase(decarboxylating, oxoacyl- and enoyl-reducing and thioester-hydrolysing), EC 1.3.1.10, 2.3.1.85
   H(+) + trans-Dec-2-enoyl-[acp] + NADPH <-> decanoyl-[acyl-carrier protein] + NADP(+)  (intracellular)
   Genes: NH8B_0723 or NH8B_3029

30. Decanoyl-[acyl-carrier protein]:malonyl-[acyl-carrier-protein] C-acyltransferase (decarboxylating), EC 2.3.1.179, 2.3.1.180, 2.3.1.41, 2.3.1.85, 2.3.1.86
   CO(2) + 3-Oxododecanoyl-[acp] + holo-[acyl-carrier protein] <-> decanoyl-[acyl-carrier protein] + carboxyacetyl-[acyl-carrier protein]  (intracellular)
   Genes: NH8B_1263 or NH8B_3235 or NH8B_1258

31. Decanoyl-[acyl-carrier protein]:malonyl-CoA C-acyltransferase(decarboxylating, oxoacyl- and enoyl-reducing), EC 1.3.1.9, 2.3.1.86
   H(+) + NADH(2-) + trans-Dec-2-enoyl-[acp] <-> decanoyl-[acyl-carrier protein] + NAD(+)  (intracellular)
   Genes: NH8B_0723 or NH8B_3029

32. Tetradecanoyl-[acyl-carrier protein]:malonyl-CoA C-acyltransferase(decarboxylating, oxoacyl- and enoyl-reducing), EC 1.3.1.9, 2.3.1.86
   H(+) + NADH(2-) + trans-Tetradec-2-enoyl-[acp] <-> myristoyl-[acyl-carrier protein] + NAD(+)  (intracellular)
   Genes: NH8B_0723 or NH8B_3029

33. Octanoyl-[acyl-carrier protein]:malonyl-CoA C-acyltransferase(decarboxylating, oxoacyl- and enoyl-reducing), EC 1.3.1.9, 2.3.1.86
   H(+) + NADH(2-) + trans-Oct-2-enoyl-[acp] <-> NAD(+) + octanoyl-[acyl-carrier protein]  (intracellular)
   Genes: NH8B_0723 or NH8B_3029

34. Hexanoyl-[acyl-carrier protein]:malonyl-CoA C-acyltransferase(decarboxylating, oxoacyl- and enoyl-reducing), EC 1.3.1.9, 2.3.1.86
   H(+) + NADH(2-) + trans-Hex-2-enoyl-[acp] <-> Hexanoyl-[acp] + NAD(+)  (intracellular)
   Genes: NH8B_0723 or NH8B_3029

35. hexanoyl-[acyl-carrier protein]:malonyl-[acyl-carrier-protein] C-acyltransferase (decarboxylating), EC 2.3.1.179, 2.3.1.180, 2.3.1.41, 2.3.1.85, 2.3.1.86
   CO(2) + 3-Oxooctanoyl-[acp] + holo-[acyl-carrier protein] <-> carboxyacetyl-[acyl-carrier protein] + Hexanoyl-[acp]  (intracellular)
   Genes: NH8B_1263 or NH8B_3235 or NH8B_1258

36. Hexanoyl-[acyl-carrier protein]:oxoacyl- and enoyl-reducing and thioester-hydrolysing), EC 1.3.1.10, 2.3.1.85
   H(+) + trans-Hex-2-enoyl-[acp] + NADPH <-> Hexanoyl-[acp] + NADP(+)  (intracellular)
   Genes: NH8B_0723 or NH8B_3029

37. Octanoyl-[acyl-carrier protein]:malonyl-CoA C-acyltransferase(decarboxylating, oxoacyl- and enoyl-reducing and thioester-hydrolysing), EC 1.3.1.10, 2.3.1.85
   H(+) + trans-Oct-2-enoyl-[acp] + NADPH <-> NADP(+) + octanoyl-[acyl-carrier protein]  (intracellular)
   Genes: NH8B_0723 or NH8B_3029

38. Butyryl-[acyl-carrier protein]:malonyl-CoA C-acyltransferase(decarboxylating, oxoacyl- and enoyl-reducing and thioester-hydrolysing), EC 1.3.1.10
   H(+) + But-2-enoyl-[acyl-carrier protein] + NADPH <-> Butyryl-[acp] + NADP(+)  (intracellular)
   Genes: NH8B_0723 or NH8B_3029

39. butyryl-[acyl-carrier protein]:malonyl-[acyl-carrier-protein] C-acyltransferase (decarboxylating), EC 2.3.1.179, 2.3.1.180, 2.3.1.41, 2.3.1.85, 2.3.1.86
   CO(2) + 3-Oxohexanoyl-[acp] + holo-[acyl-carrier protein] <-> carboxyacetyl-[acyl-carrier protein] + Butyryl-[acp]  (intracellular)
   Genes: NH8B_1263 or NH8B_3235 or NH8B_1258

40. Butyryl-[acyl-carrier protein]:malonyl-CoA C-acyltransferase(decarboxylating, oxoacyl- and enoyl-reducing), EC 1.3.1.9, 2.3.1.86
   H(+) + NADH(2-) + But-2-enoyl-[acyl-carrier protein] <-> Butyryl-[acp] + NAD(+)  (intracellular)
   Genes: NH8B_0723 or NH8B_3029

41. Octanoyl-[acyl-carrier protein]:malonyl-[acyl-carrier-protein] C-acyltransferase (decarboxylating), EC 2.3.1.179, 2.3.1.180, 2.3.1.41, 2.3.1.85, 2.3.1.86
   CO(2) + 3-Oxodecanoyl-[acp] + holo-[acyl-carrier protein] <-> carboxyacetyl-[acyl-carrier protein] + octanoyl-[acyl-carrier protein]  (intracellular)
   Genes: NH8B_1263 or NH8B_3235 or NH8B_1258

42. Malonyl-CoA:[acyl-carrier-protein] S-malonyltransferase, EC 2.3.1.0, 2.3.1.39, 2.3.1.85, 2.3.1.86
   CoA + carboxyacetyl-[acyl-carrier protein] <-> malonyl-CoA(5-) + holo-[acyl-carrier protein]  (intracellular)
   Genes: NH8B_3238 or NH8B_2986

43. Acetyl-CoA:carbon-dioxide ligase (ADP-forming), EC 6.4.1.2
   H(+) + malonyl-CoA(5-) + ADP + phosphate <-> acetyl-CoA(4-) + ATP + bicarbonate  (intracellular)
   Genes: NH8B_1503 or NH8B_2608 or NH8B_3390 or NH8B_3391 or NH8B_3894

44. Palmitate:CoA ligase (AMP-forming), EC 6.2.1.12, 6.2.1.3
   diphosphate(3-) + AMP + palmitoyl-CoA <-> palmitate + CoA + ATP  (intracellular)
   Genes: NH8B_2855

Genes: NH8B_0723, NH8B_3029, NH8B_1262, NH8B_2558, NH8B_1263, NH8B_3235, NH8B_1258, NH8B_0814, NH8B_1261, NH8B_3237, NH8B_3239, NH8B_3238, NH8B_2986, NH8B_2855, NH8B_1503, NH8B_2608, NH8B_3390, NH8B_3391, NH8B_3894, NH8B_1282

Subsystem: Fatty acid biosynthesis